Organism: Spirochaeta africana DSM 8902. Proteins placed by automatic annotation (unreviewed entries).

Other members. Genes: Spiaf_0628 (H9UGT5), Spiaf_0630 (H9UGT7)

Pathway: alginate biosynthesis (glycan biosynthesis) in Spirochaeta africana DSM 8902.
